A KEGG organism pathway
Organism: Providencia rustigianii (Prokaryotes > Bacteria > Enterobacteria > Providencia)
Genes are placed on KEGG's reference pathway by orthology. The organism may not use every step.

Reaction sequence 1
1. L-Aspartate => 4-Phospho-L-aspartate. ATP + L-Aspartate <=> ADP + 4-Phospho-L-aspartate (R00480, EC 2.7.2.4). Catalysed by aspartate kinase: lysC (NCTC6933_00507); bifunctional aspartokinase / homoserine dehydrogenase 1: thrA (NCTC6933_00725); bifunctional aspartokinase / homoserine dehydrogenase 2: metL (NCTC6933_03863).
2. 4-Phospho-L-aspartate => L-Aspartate 4-semialdehyde. L-Aspartate 4-semialdehyde + Orthophosphate + NADP+ <=> 4-Phospho-L-aspartate + NADPH + H+ (R02291, EC 1.2.1.11). Catalysed by aspartate-semialdehyde dehydrogenase: asd (NCTC6933_00009).
3. L-Aspartate 4-semialdehyde => (2S,4S)-4-Hydroxy-2,3,4,5-tetrahydrodipicolinate. L-Aspartate 4-semialdehyde + Pyruvate <=> (2S,4S)-4-Hydroxy-2,3,4,5-tetrahydrodipicolinate + H2O (R10147, EC 4.3.3.7). Catalysed by 4-hydroxy-tetrahydrodipicolinate synthase: dapA_1 (NCTC6933_01767), dapA_2 (NCTC6933_02117).
4. (2S,4S)-4-Hydroxy-2,3,4,5-tetrahydrodipicolinate => 2,3,4,5-Tetrahydrodipicolinate. 2,3,4,5-Tetrahydrodipicolinate + NAD+ + H2O <=> (2S,4S)-4-Hydroxy-2,3,4,5-tetrahydrodipicolinate + NADH + H+ (R04198, EC 1.17.1.8). Catalysed by 4-hydroxy-tetrahydrodipicolinate reductase: dapB (NCTC6933_00748). Alternatively: 2,3,4,5-Tetrahydrodipicolinate + NADP+ + H2O <=> (2S,4S)-4-Hydroxy-2,3,4,5-tetrahydrodipicolinate + NADPH + H+ (R04199, EC 1.17.1.8). Catalysed by 4-hydroxy-tetrahydrodipicolinate reductase: dapB.
5. 2,3,4,5-Tetrahydrodipicolinate => N-Succinyl-2-L-amino-6-oxoheptanedioate. Succinyl-CoA + 2,3,4,5-Tetrahydrodipicolinate + H2O <=> CoA + N-Succinyl-2-L-amino-6-oxoheptanedioate (R04365, EC 2.3.1.117). Catalysed by 2,3,4,5-tetrahydropyridine-2,6-dicarboxylate N-succinyltransferase: dapD (NCTC6933_03161).
6. N-Succinyl-2-L-amino-6-oxoheptanedioate <=> N-Succinyl-LL-2,6-diaminoheptanedioate. N-Succinyl-LL-2,6-diaminoheptanedioate + 2-Oxoglutarate <=> N-Succinyl-2-L-amino-6-oxoheptanedioate + L-Glutamate (R04475, EC 2.6.1.17). Catalysed by acetylornithine/N-succinyldiaminopimelate aminotransferase: argD (NCTC6933_00404).
7. N-Succinyl-LL-2,6-diaminoheptanedioate => LL-2,6-Diaminoheptanedioate. N-Succinyl-LL-2,6-diaminoheptanedioate + H2O <=> Succinate + LL-2,6-Diaminoheptanedioate (R02734, EC 3.5.1.18). Catalysed by succinyl-diaminopimelate desuccinylase: dapE_1 (NCTC6933_02102).
8. LL-2,6-Diaminoheptanedioate <=> meso-2,6-Diaminoheptanedioate (R02735, EC 5.1.1.7). Catalysed by diaminopimelate epimerase: dapF (NCTC6933_03726).
9. meso-2,6-Diaminoheptanedioate => L-Lysine. meso-2,6-Diaminoheptanedioate <=> L-Lysine + CO2 (R00451, EC 4.1.1.20). Catalysed by diaminopimelate decarboxylase: lysA (NCTC6933_00958).

Further reactions
- L-2-Amino-6-oxoheptanedioate <=> meso-2,6-Diaminoheptanedioate. meso-2,6-Diaminoheptanedioate + NADP+ + H2O <=> L-2-Amino-6-oxoheptanedioate + Ammonia + NADPH + H+ (R02755, EC 1.4.1.16). Catalysed by diaminopimelate dehydrogenase: ddh (NCTC6933_03031).
- meso-2,6-Diaminoheptanedioate => UDP-N-acetylmuramoyl-L-alanyl-gamma-D-glutamyl-meso-2,6-diaminopimelate. ATP + UDP-N-acetylmuramoyl-L-alanyl-D-glutamate + meso-2,6-Diaminoheptanedioate <=> ADP + Orthophosphate + UDP-N-acetylmuramoyl-L-alanyl-gamma-D-glutamyl-meso-2,6-diaminopimelate (R02788, EC 6.3.2.13). Catalysed by UDP-N-acetylmuramoyl-L-alanyl-D-glutamate--2,6-diaminopimelate ligase: murE (NCTC6933_02768).
- UDP-N-acetylmuramoyl-L-alanyl-gamma-D-glutamyl-meso-2,6-diaminopimelate => UDP-N-acetylmuramoyl-L-alanyl-D-glutamyl-6-carboxy-L-lysyl-D-alanyl-D-alanine. ATP + UDP-N-acetylmuramoyl-L-alanyl-gamma-D-glutamyl-meso-2,6-diaminopimelate + D-Alanyl-D-alanine <=> ADP + Orthophosphate + UDP-N-acetylmuramoyl-L-alanyl-D-glutamyl-6-carboxy-L-lysyl-D-alanyl-D-alanine (R04617, EC 6.3.2.10). Catalysed by UDP-N-acetylmuramoyl-tripeptide--D-alanyl-D-alanine ligase: murF (NCTC6933_02767).
- L-Homoserine <=> L-Aspartate 4-semialdehyde. L-Homoserine + NAD+ <=> L-Aspartate 4-semialdehyde + NADH + H+ (R01773, EC 1.1.1.3). Catalysed by bifunctional aspartokinase / homoserine dehydrogenase 1: thrA; bifunctional aspartokinase / homoserine dehydrogenase 2: metL.
- L-Homoserine <=> L-Aspartate 4-semialdehyde. L-Homoserine + NADP+ <=> L-Aspartate 4-semialdehyde + NADPH + H+ (R01775, EC 1.1.1.3). Catalysed by bifunctional aspartokinase / homoserine dehydrogenase 1: thrA; bifunctional aspartokinase / homoserine dehydrogenase 2: metL.

The pathway described above: Lysine biosynthesis - Providencia rustigianii
KEGG pathway prj00300
Class: Metabolism > Amino acid metabolism

Modules complete in this genome
- Lysine biosynthesis, DAP dehydrogenase pathway, aspartate => lysine (M00526)
- Lysine biosynthesis, succinyl-DAP pathway, aspartate => lysine (M00016)
